Organism: Microbulbifer yueqingensis. Proteins placed by automatic annotation (unreviewed entries).

Sub-pathway: dUMP from dCTP (dUTP route)
Step 1 of 2: dCTP deaminase (EC 3.5.4.13). Genes: dcd (SAMN05216212_0513, A0A1G8VDD1)
  dCTP + H2O + H(+) = dUTP + NH4(+) [RHEA:22680]

Pathway: dUMP biosynthesis (pyrimidine metabolism) in Microbulbifer yueqingensis.
